Organism: Haliangium ochraceum DSM 14365, genome GCF_000024805.1 (Myxococcota); 2 of 9 orthologous groups of one pathway present.

- KdsA, 3-deoxy-D-manno-octulosonic acid (KDO) 8-phosphate synthase (COG2877; EC 2.5.1.55): HOCH_RS29585 (WP_012831018.1, 277 aa)
- KdsB, CMP-2-keto-3-deoxyoctulosonic acid synthetase (COG1212; EC 2.7.7.38): HOCH_RS29575 (WP_012831016.1, 264 aa)
Not found in this genome: LpxA (COG1043), LpxC (COG0774), LpxD (COG1044), LpxB (COG0763), LpxK (COG1663), KdtA (COG1519), LpxP (COG1560)

Pathway or system: Lipid A biosynthesis.
